A KEGG organism pathway
Organism: Cereibacter azotoformans (Prokaryotes > Bacteria > Alphaproteobacteria > Cereibacter)
Derived from the reference map by orthology, which does not show that the pathway is active here.

## Reaction sequence 1
Step 1: Propanoyl-CoA => (S)-Methylmalonyl-CoA. ATP + Propanoyl-CoA + HCO3- <=> ADP + Orthophosphate + (S)-Methylmalonyl-CoA (R01859, EC 6.4.1.3). Catalysed by propionyl-CoA carboxylase alpha subunit: LV780_10430; propionyl-CoA carboxylase beta subunit: LV780_10450.
Step 2: (S)-Methylmalonyl-CoA <=> (R)-Methylmalonyl-CoA. (R)-Methylmalonyl-CoA <=> (S)-Methylmalonyl-CoA (R02765, EC 5.1.99.1). Catalysed by methylmalonyl-CoA/ethylmalonyl-CoA epimerase: mce (LV780_01630).
Step 3: (R)-Methylmalonyl-CoA <=> Succinyl-CoA (R00833, EC 5.4.99.2). Catalysed by methylmalonyl-CoA mutase: scpA (LV780_10420).

## Reaction sequence 2 (genes listed for only part of it)
Step 1: L-Leucine <=> 4-Methyl-2-oxopentanoate. L-Leucine + 2-Oxoglutarate <=> 4-Methyl-2-oxopentanoate + L-Glutamate (R01090, EC 2.6.1.42). Catalysed by branched-chain amino acid aminotransferase: LV780_10305, LV780_14100, LV780_14775.
Step 2: 4-Methyl-2-oxopentanoate + Enzyme N6-(lipoyl)lysine => [Dihydrolipoyllysine-residue (2-methylpropanoyl)transferase] S-(3-methylbutanoyl)dihydrolipoyllysine. 4-Methyl-2-oxopentanoate + Thiamin diphosphate <=> 3-Methyl-1-hydroxybutyl-ThPP + CO2 (R07601, EC 1.2.4.4). Catalysed by 2-oxoisovalerate dehydrogenase E1 component: LV780_14405. Then: 3-Methyl-1-hydroxybutyl-ThPP + Enzyme N6-(lipoyl)lysine <=> [Dihydrolipoyllysine-residue (2-methylpropanoyl)transferase] S-(3-methylbutanoyl)dihydrolipoyllysine + Thiamin diphosphate (R07602, EC 1.2.4.4). Catalysed by 2-oxoisovalerate dehydrogenase E1 component: LV780_14405.
Step 3: [Dihydrolipoyllysine-residue (2-methylpropanoyl)transferase] S-(3-methylbutanoyl)dihydrolipoyllysine => 3-Methylbutanoyl-CoA + Enzyme N6-(dihydrolipoyl)lysine. Reaction R04097. No gene is listed for this step.
Step 4: Enzyme N6-(dihydrolipoyl)lysine => Enzyme N6-(lipoyl)lysine. Enzyme N6-(dihydrolipoyl)lysine + NAD+ <=> Enzyme N6-(lipoyl)lysine + NADH + H+ (R07618, EC 1.8.1.4). Catalysed by dihydrolipoyl dehydrogenase: lpdA (LV780_00375), lpdA (LV780_08110).
Step 5: From the product of step 3: 3-Methylbutanoyl-CoA => 3-Methylcrotonyl-CoA. 3-Methylbutanoyl-CoA + FAD <=> 3-Methylcrotonyl-CoA + FADH2 (R04095, EC 1.3.8.4). Catalysed by isovaleryl-CoA dehydrogenase: LV780_08960.
Step 6: 3-Methylcrotonyl-CoA => 3-Methylglutaconyl-CoA. ATP + 3-Methylcrotonyl-CoA + HCO3- <=> ADP + Orthophosphate + 3-Methylglutaconyl-CoA (R04138, EC 6.4.1.4). Catalysed by 3-methylcrotonyl-CoA carboxylase alpha subunit: LV780_08945; 3-methylcrotonyl-CoA carboxylase beta subunit: LV780_08950.
Step 7: 3-Methylglutaconyl-CoA <=> (S)-3-Hydroxy-3-methylglutaryl-CoA. (S)-3-Hydroxy-3-methylglutaryl-CoA <=> 3-Methylglutaconyl-CoA + H2O (R02085, EC 4.2.1.18). Catalysed by methylglutaconyl-CoA hydratase: LV780_08935.
Step 8: (S)-3-Hydroxy-3-methylglutaryl-CoA => Acetoacetate. (S)-3-Hydroxy-3-methylglutaryl-CoA <=> Acetyl-CoA + Acetoacetate (R01360, EC 4.1.3.4). Catalysed by hydroxymethylglutaryl-CoA lyase: LV780_08940.

## Further reactions
3-Methyl-2-oxobutanoic acid + Thiamin diphosphate => 2-Methyl-1-hydroxypropyl-ThPP. 3-Methyl-2-oxobutanoic acid + Thiamin diphosphate <=> 2-Methyl-1-hydroxypropyl-ThPP + CO2 (R07599, EC 1.2.4.4). Catalysed by 2-oxoisovalerate dehydrogenase E1 component: LV780_14405.
2-Methyl-1-hydroxypropyl-ThPP + Enzyme N6-(lipoyl)lysine <=> [Dihydrolipoyllysine-residue (2-methylpropanoyl)transferase] S-(2-methylpropanoyl)dihydrolipoyllysine + Thiamin diphosphate (R07600, EC 1.2.4.4). Catalysed by 2-oxoisovalerate dehydrogenase E1 component: LV780_14405.
(S)-3-Methyl-2-oxopentanoic acid + Thiamin diphosphate => 2-Methyl-1-hydroxybutyl-ThPP. (S)-3-Methyl-2-oxopentanoic acid + Thiamin diphosphate <=> 2-Methyl-1-hydroxybutyl-ThPP + CO2 (R07603, EC 1.2.4.4). Catalysed by 2-oxoisovalerate dehydrogenase E1 component: LV780_14405.
Enzyme N6-(lipoyl)lysine + 2-Methyl-1-hydroxybutyl-ThPP => [Dihydrolipoyllysine-residue (2-methylpropanoyl)transferase] S-(2-methylbutanoyl)dihydrolipoyllysine + Thiamin diphosphate. 2-Methyl-1-hydroxybutyl-ThPP + Enzyme N6-(lipoyl)lysine <=> [Dihydrolipoyllysine-residue (2-methylpropanoyl)transferase] S-(2-methylbutanoyl)dihydrolipoyllysine + Thiamin diphosphate (R07604, EC 1.2.4.4). Catalysed by 2-oxoisovalerate dehydrogenase E1 component: LV780_14405.
2-Methylbut-2-enoyl-CoA => (2S,3S)-3-Hydroxy-2-methylbutanoyl-CoA. (2S,3S)-3-Hydroxy-2-methylbutanoyl-CoA <=> 2-Methylbut-2-enoyl-CoA + H2O (R04204, EC 4.2.1.17). Catalysed by 3-hydroxyacyl-CoA dehydrogenase / enoyl-CoA hydratase / 3-hydroxybutyryl-CoA epimerase: LV780_10400.
(2S,3S)-3-Hydroxy-2-methylbutanoyl-CoA <=> 2-Methylacetoacetyl-CoA. (2S,3S)-3-Hydroxy-2-methylbutanoyl-CoA + NAD+ <=> 2-Methylacetoacetyl-CoA + NADH + H+ (R04203, EC 1.1.1.35). Catalysed by 3-hydroxyacyl-CoA dehydrogenase / enoyl-CoA hydratase / 3-hydroxybutyryl-CoA epimerase: LV780_10400.
Acetyl-CoA <=> Acetoacetyl-CoA. 2 Acetyl-CoA <=> CoA + Acetoacetyl-CoA (R00238, EC 2.3.1.9). Catalysed by acetyl-CoA C-acetyltransferase: LV780_00055, LV780_10395, LV780_11270, LV780_15970.
2-Methylprop-2-enoyl-CoA => (S)-3-Hydroxyisobutyryl-CoA. 2-Methylprop-2-enoyl-CoA + H2O <=> (S)-3-Hydroxyisobutyryl-CoA (R04224, EC 4.2.1.17). Catalysed by 3-hydroxyacyl-CoA dehydrogenase / enoyl-CoA hydratase / 3-hydroxybutyryl-CoA epimerase: LV780_10400.
(S)-3-Hydroxyisobutyrate <=> (S)-Methylmalonate semialdehyde. (S)-3-Hydroxyisobutyrate + NAD+ <=> (S)-Methylmalonate semialdehyde + NADH + H+ (R05066, EC 1.1.1.31). Catalysed by 3-hydroxyisobutyrate dehydrogenase: mmsB (LV780_06100), LV780_06720.
(S)-Methylmalonate semialdehyde => Methylmalonate. (S)-Methylmalonate semialdehyde + NAD+ + H2O <=> Methylmalonate + NADH + H+ (R03869, EC 1.2.1.3). Catalysed by aldehyde dehydrogenase (NAD+): LV780_13405, LV780_19070.
Methylmalonate => (R)-Methylmalonyl-CoA. Methylmalonate + CoA + ATP <=> (R)-Methylmalonyl-CoA + AMP + Diphosphate (R03383, EC 6.2.1.-). Catalysed by malonyl-CoA/methylmalonyl-CoA synthetase: LV780_17925.
3-Methylcrotonyl-CoA <=> 3-Hydroxyisovaleryl-CoA. 3-Hydroxyisovaleryl-CoA <=> 3-Methylcrotonyl-CoA + H2O (R04137, EC 4.2.1.17). Catalysed by 3-hydroxyacyl-CoA dehydrogenase / enoyl-CoA hydratase / 3-hydroxybutyryl-CoA epimerase: LV780_10400.
Acetoacetate <=> Acetoacetyl-CoA. Succinyl-CoA + Acetoacetate <=> Succinate + Acetoacetyl-CoA (R00410, EC 2.8.3.5). Catalysed by 3-oxoacid CoA-transferase subunit A: LV780_12085; 3-oxoacid CoA-transferase subunit B: LV780_12080.
L-Valine <=> 3-Methyl-2-oxobutanoic acid. L-Valine + 2-Oxoglutarate <=> 3-Methyl-2-oxobutanoic acid + L-Glutamate (R01214, EC 2.6.1.42). Catalysed by branched-chain amino acid aminotransferase: LV780_10305, LV780_14100, LV780_14775.
2-Methyl-3-oxopropanoate => Propanoyl-CoA. 2-Methyl-3-oxopropanoate + CoA + NAD+ <=> Propanoyl-CoA + CO2 + NADH + H+ (R00922, EC 1.2.1.27). Catalysed by malonate-semialdehyde dehydrogenase (acetylating) / methylmalonate-semialdehyde dehydrogenase: LV780_06260.
L-Isoleucine <=> (S)-3-Methyl-2-oxopentanoic acid. L-Isoleucine + 2-Oxoglutarate <=> (S)-3-Methyl-2-oxopentanoic acid + L-Glutamate (R02199, EC 2.6.1.42). Catalysed by branched-chain amino acid aminotransferase: LV780_10305, LV780_14100, LV780_14775.

Name of this pathway: Valine, leucine and isoleucine degradation - Cereibacter azotoformans
KEGG pathway cazt00280
Class: Metabolism > Amino acid metabolism

## Modules complete in this genome
Propanoyl-CoA metabolism, propanoyl-CoA => succinyl-CoA (M00741)
